Clusters of the STRING functional association network
Organism: Oryza punctata

Mixed, incl. Domain of unknown function DUF547, and Phospholipid homeostasis: A0A0E0JF57, A0A0E0JRJ1, A0A0E0JRX0, A0A0E0K469, A0A0E0KAZ0, A0A0E0KJH2, A0A0E0KLV7, A0A0E0KTW3, A0A0E0LGL5, A0A0E0LR89, A0A0E0LTG6, A0A0E0LZ78, A0A0E0M6T0, A0A0E0MH66, A0A0E0MIC5, A0A0E0MIR0
Regulator of chromosome condensation, RCC1, and Zinc finger, NF-X1-type: A0A0E0JEB4, A0A0E0JMW8, A0A0E0JPG7, A0A0E0JQZ5, A0A0E0JWV1, A0A0E0K3Q2, A0A0E0KCN5, A0A0E0KL44, A0A0E0KUD3, A0A0E0L8C3, A0A0E0LE70, A0A0E0LQ30, A0A0E0MG74
Mixed, incl. Phospholipid homeostasis, and Domain of unknown function DUF547: A0A0E0JF57, A0A0E0JRJ1, A0A0E0KJH2, A0A0E0KTW3, A0A0E0LGL5, A0A0E0LTG6, A0A0E0LZ78, A0A0E0M6T0, A0A0E0MH66, A0A0E0MIC5, A0A0E0MIR0
Mixed, incl. Sulfotransferase domain, and Zinc finger C2H2 superfamily: A0A0E0LTG6, A0A0E0LZ78, A0A0E0M6T0, A0A0E0MIC5, A0A0E0MIR0
Regulator of chromosome condensation, RCC1: A0A0E0JPG7, A0A0E0JQZ5, A0A0E0JWV1, A0A0E0K3Q2, A0A0E0KUD3, A0A0E0MG74
Jasmonoyl-valine synthetase activity, and GH3 family: A0A0E0JFP3, A0A0E0KYD2, A0A0E0L6B3, A0A0E0LMK7, A0A0E0MDB0
Mixed, incl. Protein of unknown function DUF726, and Cilium: A0A0E0JQK6, A0A0E0K265, A0A0E0K7T1, A0A0E0KXV9, A0A0E0LF02, A0A0E0M9N6, A0A0E0MP05
GH3 family, and Membrane transport protein: A0A0E0JN88, A0A0E0JP33, A0A0E0KT12, A0A0E0LPM1, A0A0E0LS30, A0A0E0LX71, A0A0E0LXZ9, A0A0E0MFY5, A0A0E0MM86, G9C2U5_ORYPU
GH3 family, and AMP dimethylallyltransferase activity: A0A0E0JP33, A0A0E0LPM1, A0A0E0MFY5, A0A0E0MM86, G9C2U5_ORYPU
Transcription factor, K-box, and MADS: A0A0E0JFB2, A0A0E0JHA8, A0A0E0JNH1, A0A0E0JRV4, A0A0E0JRY3, A0A0E0JUB4, A0A0E0JUE9, A0A0E0JVX2, A0A0E0K1J3, A0A0E0K3N4, A0A0E0K4V2, A0A0E0K5H7, A0A0E0K9T7, A0A0E0KAI9, A0A0E0KFV3, A0A0E0KJ53, A0A0E0KJ55, A0A0E0KNV0, A0A0E0KR13, A0A0E0KUB3, A0A0E0KZM3, A0A0E0L888, A0A0E0L9C4, A0A0E0L9H9, A0A0E0LB91, A0A0E0LBE3, A0A0E0LBZ6, A0A0E0LBZ7, A0A0E0LEG2, A0A0E0LG65, A0A0E0LN32, A0A0E0LQL4, A0A0E0LV50, A0A0E0LWC5, A0A0E0LX95, A0A0E0LYJ7, A0A0E0M104, A0A0E0M346, A0A0E0MA56, A0A0E0MHV0, A0A0E0MKM7, A0A0E0MKN0, A0A0E0MLN4, A0A0E0MLN5, A0A0E0MMP4
Transcription factor, K-box: A0A0E0JFB2, A0A0E0JRV4, A0A0E0JRY3, A0A0E0JVX2, A0A0E0K1J3, A0A0E0K3N4, A0A0E0K4V2, A0A0E0K5H7, A0A0E0K9T7, A0A0E0KAI9, A0A0E0KJ53, A0A0E0KJ55, A0A0E0KNV0, A0A0E0KR13, A0A0E0KUB3, A0A0E0KZM3, A0A0E0L888, A0A0E0L9C4, A0A0E0L9H9, A0A0E0LBE3, A0A0E0LEG2, A0A0E0LG65, A0A0E0LN32, A0A0E0LQL4, A0A0E0LV50, A0A0E0LX95, A0A0E0LYJ7, A0A0E0M346, A0A0E0MA56, A0A0E0MKM7, A0A0E0MKN0, A0A0E0MLN4, A0A0E0MLN5, A0A0E0MMP4
Transcription factor, K-box: A0A0E0JFB2, A0A0E0JRV4, A0A0E0JRY3, A0A0E0JVX2, A0A0E0K1J3, A0A0E0K3N4, A0A0E0K4V2, A0A0E0K5H7, A0A0E0K9T7, A0A0E0KAI9, A0A0E0KJ53, A0A0E0KJ55, A0A0E0KNV0, A0A0E0KUB3, A0A0E0KZM3, A0A0E0L888, A0A0E0L9C4, A0A0E0L9H9, A0A0E0LBE3, A0A0E0LEG2, A0A0E0LG65, A0A0E0LN32, A0A0E0LQL4, A0A0E0LX95, A0A0E0LYJ7, A0A0E0M346, A0A0E0MA56, A0A0E0MKN0, A0A0E0MMP4
Transcription factor, K-box: A0A0E0JFB2, A0A0E0JRV4, A0A0E0JRY3, A0A0E0K1J3, A0A0E0K3N4, A0A0E0K4V2, A0A0E0K5H7, A0A0E0K9T7, A0A0E0KAI9, A0A0E0KJ53, A0A0E0KNV0, A0A0E0KUB3, A0A0E0KZM3, A0A0E0L888, A0A0E0L9C4, A0A0E0LEG2, A0A0E0LG65, A0A0E0LN32, A0A0E0LX95, A0A0E0M346, A0A0E0MA56, A0A0E0MKN0, A0A0E0MMP4
Transcription factor, K-box: A0A0E0JFB2, A0A0E0JRV4, A0A0E0JRY3, A0A0E0K3N4, A0A0E0K5H7, A0A0E0K9T7, A0A0E0KAI9, A0A0E0KJ53, A0A0E0KNV0, A0A0E0KUB3, A0A0E0KZM3, A0A0E0L888, A0A0E0L9C4, A0A0E0LG65, A0A0E0LX95, A0A0E0M346, A0A0E0MKN0, A0A0E0MMP4
K-box region: A0A0E0K5H7, A0A0E0K9T7, A0A0E0KUB3, A0A0E0LG65, A0A0E0LX95, A0A0E0MKN0
Transcription factor, K-box: A0A0E0JRV4, A0A0E0JRY3, A0A0E0KAI9, A0A0E0KJ53, A0A0E0KNV0, A0A0E0L888, A0A0E0L9C4, A0A0E0MMP4
Peptidyl-threonine dephosphorylation: A0A0E0KCN5, A0A0E0KL44, A0A0E0L8C3, A0A0E0LE70, A0A0E0LQ30
MADS: A0A0E0JHA8, A0A0E0JNH1, A0A0E0JUB4, A0A0E0JUE9, A0A0E0KFV3, A0A0E0LB91, A0A0E0LBZ6, A0A0E0LBZ7, A0A0E0LWC5, A0A0E0M104, A0A0E0MHV0
Mixed, incl. Megasporocyte nucleus, and MADS SRF-like: A0A0E0KFV3, A0A0E0LB91, A0A0E0LBZ7, A0A0E0LWC5, A0A0E0MHV0
MADS SRF-like, and MADS: A0A0E0JHA8, A0A0E0JNH1, A0A0E0JUB4, A0A0E0JUE9, A0A0E0LBZ6
Glycosyl transferase, family 48, and Zinc finger binding to DNA consensus sequence [AT]GATA[AG]: A0A0E0JIL6, A0A0E0JJR9, A0A0E0JJS2, A0A0E0JM94, A0A0E0JNU0, A0A0E0JP01, A0A0E0JRT0, A0A0E0JXY0, A0A0E0JZI5, A0A0E0JZR7, A0A0E0K527, A0A0E0K6J6, A0A0E0K7D2, A0A0E0K805, A0A0E0K888, A0A0E0KTB9, A0A0E0L4A8, A0A0E0L6W8, A0A0E0L8M1, A0A0E0LFX5, A0A0E0MAM0
Glycosyl transferase, family 48, and DCD domain-containing protein NRP-like: A0A0E0JIL6, A0A0E0JJR9, A0A0E0JJS2, A0A0E0JM94, A0A0E0JNU0, A0A0E0JRT0, A0A0E0JXY0, A0A0E0JZI5, A0A0E0JZR7, A0A0E0K527, A0A0E0K7D2, A0A0E0K888, A0A0E0L4A8, A0A0E0L6W8, A0A0E0L8M1, A0A0E0LFX5
Glycosyl transferase, family 48: A0A0E0JJR9, A0A0E0JJS2, A0A0E0JM94, A0A0E0JNU0, A0A0E0JZI5, A0A0E0K7D2, A0A0E0K888, A0A0E0L4A8, A0A0E0L8M1, A0A0E0LFX5
Glycosyl transferase, family 48: A0A0E0JJS2, A0A0E0JM94, A0A0E0JNU0, A0A0E0K888, A0A0E0L8M1
Zinc finger binding to DNA consensus sequence [AT]GATA[AG], and Cell wall thickening: A0A0E0JP01, A0A0E0K6J6, A0A0E0K805, A0A0E0KTB9, A0A0E0MAM0
Karyogamy, and Aspartyl protease: A0A0E0JMY9, A0A0E0KCV2, A0A0E0L585, A0A0E0L6U4, A0A0E0LAV1
LIM domain, and RNA-binding protein ZFP36-like: A0A0E0K2W5, A0A0E0KUD1, A0A0E0LK64, G9C2V0_ORYPU, LIM
Lanthionine synthetase C-like, and Adenylate cyclase-activating G protein-coupled receptor signaling pathway: A0A0E0KT40, A0A0E0KUR0, A0A0E0L903, A0A0E0M929, A0A0E0M998
EGF domain, unclasssified subfamily, and Thaumatin, conserved site: A0A0E0JDB3, A0A0E0KUN7, A0A0E0KW19, A0A0E0LDK4, A0A0E0MLU1
Mostly uncharacterized, incl. Pathogenesis-related protein-4, and Response to sucrose: A0A0E0JGL3, A0A0E0JHA9, A0A0E0JHT2, A0A0E0JJB7, A0A0E0JK75, A0A0E0JLB2, A0A0E0JLG2, A0A0E0JMF0, A0A0E0JMF1, A0A0E0JQ19, A0A0E0JQV8, A0A0E0JUA0, A0A0E0K0K1, A0A0E0K4U8, A0A0E0K534, A0A0E0K8K4, A0A0E0KAB7, A0A0E0KBE5, A0A0E0KCJ1, A0A0E0KCU8, A0A0E0KES2, A0A0E0KEY7, A0A0E0KKV3, A0A0E0KPY8, A0A0E0KTV4, A0A0E0KU41, A0A0E0KX93, A0A0E0KXN8, A0A0E0KY93, A0A0E0KZ42, A0A0E0L184, A0A0E0L1N9, A0A0E0L2Y8, A0A0E0L573, A0A0E0L5K2, A0A0E0L712, A0A0E0LF35, A0A0E0LFD3, A0A0E0LK15, A0A0E0LM71, A0A0E0LND9, A0A0E0LQE2, A0A0E0LWV5, A0A0E0M1T5, A0A0E0M5R3, A0A0E0M6B2, A0A0E0M836, A0A0E0M8V6, A0A0E0MC47, A0A0E0MCH2, A0A0E0MGR7, A0A0E0MGR8, A0A0E0MGR9, A0A0E0MGS0, A0A0E0MGS1, A0A0E0MKE5, A0A0E0MNI1
Mostly uncharacterized, incl. Pathogenesis-related protein-4, and Etioplast envelope: A0A0E0JGL3, A0A0E0JHA9, A0A0E0JHT2, A0A0E0JJB7, A0A0E0JK75, A0A0E0JLG2, A0A0E0JMF0, A0A0E0JQ19, A0A0E0JUA0, A0A0E0K0K1, A0A0E0K4U8, A0A0E0K534, A0A0E0KBE5, A0A0E0KCJ1, A0A0E0KES2, A0A0E0KEY7, A0A0E0KKV3, A0A0E0KPY8, A0A0E0KTV4, A0A0E0KU41, A0A0E0KX93, A0A0E0KXN8, A0A0E0KY93, A0A0E0KZ42, A0A0E0L184, A0A0E0L1N9, A0A0E0L2Y8, A0A0E0L573, A0A0E0L5K2, A0A0E0LFD3, A0A0E0LK15, A0A0E0LND9, A0A0E0LQE2, A0A0E0LWV5, A0A0E0M5R3, A0A0E0M6B2, A0A0E0M836, A0A0E0M8V6, A0A0E0MC47, A0A0E0MCH2, A0A0E0MGR7, A0A0E0MGR8, A0A0E0MGR9, A0A0E0MGS0, A0A0E0MGS1, A0A0E0MKE5
Mostly uncharacterized, incl. Pathogenesis-related protein-4, and Etioplast envelope: A0A0E0JGL3, A0A0E0JHA9, A0A0E0JHT2, A0A0E0JK75, A0A0E0JLG2, A0A0E0JQ19, A0A0E0JUA0, A0A0E0K0K1, A0A0E0K4U8, A0A0E0K534, A0A0E0KBE5, A0A0E0KCJ1, A0A0E0KEY7, A0A0E0KPY8, A0A0E0KTV4, A0A0E0KU41, A0A0E0KX93, A0A0E0KXN8, A0A0E0KY93, A0A0E0KZ42, A0A0E0L184, A0A0E0L1N9, A0A0E0L2Y8, A0A0E0L573, A0A0E0LFD3, A0A0E0LK15, A0A0E0LQE2, A0A0E0LWV5, A0A0E0M5R3, A0A0E0M6B2, A0A0E0M836, A0A0E0MC47, A0A0E0MCH2, A0A0E0MGR7, A0A0E0MGR8, A0A0E0MGR9, A0A0E0MGS0, A0A0E0MGS1, A0A0E0MKE5
Mixed, incl. Pathogenesis-related protein-4, and Etioplast envelope: A0A0E0JGL3, A0A0E0JHA9, A0A0E0JHT2, A0A0E0JK75, A0A0E0JQ19, A0A0E0JUA0, A0A0E0K0K1, A0A0E0K4U8, A0A0E0K534, A0A0E0KBE5, A0A0E0KCJ1, A0A0E0KEY7, A0A0E0KPY8, A0A0E0KTV4, A0A0E0KU41, A0A0E0KXN8, A0A0E0KY93, A0A0E0L184, A0A0E0L1N9, A0A0E0LFD3, A0A0E0LK15, A0A0E0LWV5, A0A0E0M6B2, A0A0E0MC47, A0A0E0MCH2, A0A0E0MGR7, A0A0E0MGR8, A0A0E0MGR9, A0A0E0MGS0, A0A0E0MGS1
Mixed, incl. Pathogenesis-related protein-4, and Acyl chain remodeling of DAG and TAG: A0A0E0JGL3, A0A0E0JHA9, A0A0E0JHT2, A0A0E0JQ19, A0A0E0K0K1, A0A0E0K4U8, A0A0E0K534, A0A0E0KBE5, A0A0E0KEY7, A0A0E0KPY8, A0A0E0KTV4, A0A0E0KU41, A0A0E0KY93, A0A0E0L184, A0A0E0L1N9, A0A0E0LK15, A0A0E0LWV5, A0A0E0M6B2, A0A0E0MCH2, A0A0E0MGR7, A0A0E0MGR9, A0A0E0MGS0, A0A0E0MGS1
Mixed, incl. Pathogenesis-related protein-4, and Small subunit of serine palmitoyltransferase-like: A0A0E0JGL3, A0A0E0JHA9, A0A0E0JQ19, A0A0E0K0K1, A0A0E0K534, A0A0E0KBE5, A0A0E0KEY7, A0A0E0KPY8, A0A0E0KTV4, A0A0E0KU41, A0A0E0KY93, A0A0E0L1N9, A0A0E0LK15, A0A0E0M6B2, A0A0E0MCH2, A0A0E0MGR9, A0A0E0MGS0, A0A0E0MGS1
Mixed, incl. Barwin, conserved site, and miRNA-mediated gene silencing: A0A0E0JGL3, A0A0E0JQ19, A0A0E0K0K1, A0A0E0K534, A0A0E0KBE5, A0A0E0KPY8, A0A0E0KU41, A0A0E0KY93, A0A0E0L1N9, A0A0E0M6B2, A0A0E0MCH2, A0A0E0MGR9, A0A0E0MGS0
Mixed, incl. miRNA-mediated gene silencing, and Domain of unknown function DUF4005: A0A0E0JGL3, A0A0E0K0K1, A0A0E0K534, A0A0E0KU41, A0A0E0L1N9
Mixed, incl. Barwin, conserved site, and Golgi medial cisterna: A0A0E0JQ19, A0A0E0KBE5, A0A0E0KY93, A0A0E0MCH2, A0A0E0MGS0
Mixed, incl. Small subunit of serine palmitoyltransferase-like, and Pathogenesis-related protein-4: A0A0E0JHA9, A0A0E0KEY7, A0A0E0KTV4, A0A0E0LK15, A0A0E0MGS1
Barwin, conserved site, and Acyl chain remodeling of DAG and TAG: A0A0E0JHT2, A0A0E0K4U8, A0A0E0L184, A0A0E0LWV5, A0A0E0MGR7
